Pathway: Sulfur metabolism - Synechocystis sp. PCC 6803
KEGG pathway syn00920
Organism: Synechocystis sp. PCC 6803 (Prokaryotes > Bacteria > Cyanobacteriota > Synechocystis)
Derived from the reference map by orthology, which does not show that the pathway is active here.
Class: Metabolism > Energy metabolism

Sulfur is an essential element for life and the metabolism of organic sulfur compounds plays an important role in the global sulfur cycle. Sulfur occurs in various oxidation states ranging from +6 in sulfate to -2 in sulfide (H2S). Sulfate reduction can occur in both an energy consuming assimilatory pathway and an energy producing dissimilatory pathway. The assimilatory pathway, which is found in a wide range of organisms, produces reduced sulfur compounds for the biosynthesis of S-containing amino acids and does not lead to direct excretion of sulfide. In the dissimilatory pathway, which is restricted to obligatory anaerobic bacterial and archaeal lineages, sulfate (or sulfur) is the terminal electron acceptor of the respiratory chain producing large quantities of inorganic sulfide. Both pathways start from the activation of sulfate by reaction with ATP to form adenylyl sulfate (APS). In the assimilatory pathway APS is converted to 3'-phosphoadenylyl sulfate (PAPS) and then reduced to sulfite, and sulfite is further reduced to sulfide by the assimilatory sulfite reductase. In the dissimilatory pathway APS is directly reduced to sulfite, and sulfite is further reduced to sulfide by the dissimilatory sulfite reductase. The capacity for oxidation of sulfur is quite widespread among bacteria and archaea, comprising phototrophs and chemolithoautotrophs. The SOX (sulfur-oxidation) system is a well-known sulfur oxidation pathway and is found in both photosynthetic and non-photosynthetic sulfur-oxidizing bacteria. Green sulfur bacteria and purple sulfur bacteria carry out anoxygenic photosynthesis with reduced sulfur compounds such as sulfide and elemental sulfur, as well as thiosulfate (in some species with the SOX system), as the electron donor for photoautotrophic growth. In some chemolithoautotrophic sulfur oxidizers (such as Thiobacillus denitrificans), it has been suggested that dissimilatory sulfur reduction enzymes operate in the reverse direction, forming a sulfur oxidation pathway from sulfite to APS and then to sulfate.

Assimilatory sulfate reduction, sulfate => H2S (module M00176, complete in this genome):
Step 1: Sulfate <=> Adenylyl sulfate. ATP + Sulfate <=> Diphosphate + Adenylyl sulfate (R00529, EC 2.7.7.4). Catalysed by sulfate adenylyltransferase: met3 (slr1165).
Step 2: Adenylyl sulfate => 3'-Phosphoadenylyl sulfate. ATP + Adenylyl sulfate <=> ADP + 3'-Phosphoadenylyl sulfate (R00509, EC 2.7.1.25). Catalysed by adenylylsulfate kinase: cysC (slr0676).
Step 3: 3'-Phosphoadenylyl sulfate => Sulfite. Thioredoxin + 3'-Phosphoadenylyl sulfate <=> Thioredoxin disulfide + Sulfite + Adenosine 3',5'-bisphosphate (R02021, EC 1.8.4.8). Catalysed by phosphoadenosine phosphosulfate reductase: cysH (slr1791).
Step 4: Sulfite <=> Hydrogen sulfide. Hydrogen sulfide + 6 Oxidized ferredoxin + 3 H2O <=> Sulfite + 6 Reduced ferredoxin + 6 H+ (R00859, EC 1.8.7.1). Catalysed by sulfite reductase (ferredoxin): sir (slr0963).

Cysteine biosynthesis, serine => cysteine (module M00021, complete in this genome):
Step 1: L-Serine => O-Acetyl-L-serine. L-Serine + Acetyl-CoA <=> O-Acetyl-L-serine + CoA (R00586, EC 2.3.1.30). Catalysed by serine O-acetyltransferase: cysE (slr1348).
Step 2: O-Acetyl-L-serine + Hydrogen sulfide => L-Cysteine. O-Acetyl-L-serine + Hydrogen sulfide <=> L-Cysteine + Acetate (R00897, EC 2.5.1.47). Catalysed by cysteine synthase: cysM (sll0712), cysK (slr1842).

Further reactions:
* Sulfate <=> Adenylyl sulfate. ADP + Sulfate <=> Orthophosphate + Adenylyl sulfate (R00530, EC 2.7.7.5). Catalysed by sulfate adenylyltransferase (ADP) / ATP adenylyltransferase: sll0509.
* 3'-Phosphoadenylyl sulfate => Adenylyl sulfate. 3'-Phosphoadenylyl sulfate + H2O <=> Adenylyl sulfate + Orthophosphate (R00508, EC 3.1.3.7). Catalysed by 3'(2'), 5'-bisphosphate nucleotidase: cysQ (sll0895).
* Hydrogen sulfide => Polysulfide. n Hydrogen sulfide + n Quinone <=> Polysulfide + n Hydroquinone (R10152, EC 1.8.5.4). Catalysed by sulfide:quinone oxidoreductase: sll5036, slr0876.

Other genes on the map:
* sbpA (slr1452): sulfate binding protein; SbpA [K23163]
* cysT (slr1453): sulfate transport system permease protein [K02046]
* cysW (slr1454): sulfate transport system permease protein [K02047]
* cysA (slr1455): sulfate transport system permease protein [K02045; EC 7.3.2.3]

Modules complete in this genome:
* Cysteine biosynthesis, serine => cysteine (M00021)
* Assimilatory sulfate reduction, sulfate => H2S (M00176)
